One subsystem of AGORA2 Prevotella nigrescens F0103, a genome-scale metabolic model of Prevotella nigrescens F0103, version 2.01: 3 reactions and 4 genes.
Reactions are grouped by the subsystem they have in other AGORA2 strains.

- 4-Aminobutanal + H2O + NAD+ → 4-Aminobutanoate + 2 H+ + NADH in the cytoplasm. Aminobutyraldehyde Dehydrogenase (EC 1.2.1.-, 1.2.1.19, 1.2.1.3), encoded by HMPREF0662_RS08630 or WP_004363983.1.
- L-aspartate + H+ → beta-alanine + CO2 in the cytoplasm. Aspartate 1-Decarboxylase (EC 4.1.1.11, 4.1.1.15), encoded by 702439.3.989.peg.
- beta-Alanopine + H2O + NAD+ ⇌ beta-alanine + H+ + NADH + Pyruvate in the cytoplasm. N-(D-1-carboxyethyl)-beta-alanine:NAD+ oxidoreductase(beta-alanine-forming), encoded by HMPREF0662_RS01690.

Genes: HMPREF0662_RS08630, WP_004363983.1, 702439.3.989.peg, HMPREF0662_RS01690

Subsystem: Beta-alanine metabolism